# Cationic antimicrobial peptide (CAMP) resistance - Denitrificimonas caeni
KEGG pathway dce01503
Organism: Denitrificimonas caeni (Prokaryotes > Bacteria > other Gammaproteobacteria > Denitrificimonas)
Derived from the reference map by orthology, which does not show that the pathway is active here.
Class: Human Diseases > Drug resistance: antimicrobial

Cationic antimicrobial peptides (CAMPs) play an important role in host defense against microbial infection and are key components of the innate immune response. These are found among all classes of life ranging from prokaryotes to humans. In addition to the natural peptides, thousands of synthetic variants have been produced. CAMPs weaken the integrity of the bacterial inner and outer membranes and subsequently kill bacterial cells. On the other hand, bacteria have developed a number of mechanisms against CAMPs. These resistance mechanisms include decreased affinity to CAMPs by substitution of anionic cell surface constituents with cationic molecules; biosynthesis and crosslinking of cell envelope components; external trapping mechanisms that bind or neutralize the CAMPs by direct secretion of proteins, or the release of CAMPs binding molecules from the host cell surface; membrane efflux pumps; and production of peptidases.

## Interactions and regulation (reference wiring, genes placed by orthology)
- Key: -> activation, -| inhibition, => induced expression, =| repressed expression, --- binding, -+- dissociation, ..> indirect effect, -/- lost interaction, ... state change.
- C18G peptide -> O6P33_07975 [phoQ]
- O6P33_07975 [phoQ] -> O6P33_07970 [phoP]
- O6P33_10670 [acrA] --- O6P33_10675 [acrB]
- the complex of O6P33_10670 [acrA] + O6P33_10675 [acrB] --- O6P33_03935 [tolC]
- lpxA -> KDO2-lipid A

## Genes
- O6P33_07975: ATP-binding protein [K07637; EC 2.7.13.3]
- O6P33_07970: response regulator [K07660]
- O6P33_04845: N-acetylmuramoyl-L-alanine amidase [K01448; EC 3.5.1.28]
- O6P33_09875: DegQ family serine endoprotease [K04771; EC 3.4.21.107]
- O6P33_01290: thiol:disulfide interchange protein DsbA/DsbL [K03673; EC 1.8.4.15]
- O6P33_11465: peptidylprolyl isomerase [K03767; EC 5.2.1.8]
- O6P33_10670: efflux RND transporter periplasmic adaptor subunit [K03585]
- O6P33_10675: efflux RND transporter permease subunit [K18138]
- O6P33_03935: TolC family outer membrane protein [K12340]
- lpxA (O6P33_11525): acyl-ACP--UDP-N-acetylglucosamine O-acyltransferase [K00677; EC 2.3.1.129]
